Organism: Coffea canephora
Source: MapMan bin assignment (PLAZA 5.0)

Genes assigned to this bin (1):
- Cc09_g06540

MapMan bin: Vesicle trafficking > post-Golgi trafficking > vesicle tethering > HOPS/CORVET tethering complexes > CORVET-specific component VPS3
Identifier: 22.3.4.9.7
Parent bin: Vesicle trafficking > post-Golgi trafficking > vesicle tethering > HOPS/CORVET tethering complexes
